Organism: Allosphingosinicella deserti. Proteins placed by automatic annotation (unreviewed entries).

Sub-pathway: sirohydrochlorin from precorrin-2
Step 1 of 1: precorrin-2 dehydrogenase (EC 1.3.1.76). Genes: cobA (C7I55_06605, A0A2P7QVD0)
  precorrin-2 + NAD(+) = sirohydrochlorin + NADH + 2 H(+) [RHEA:15613]

Not placed at a step:
Other members. Genes: cobA (C7I55_07505, A0A2P7QVT8)

Pathway: siroheme biosynthesis (porphyrin-containing compound metabolism) in Allosphingosinicella deserti.
